GMP biosynthesis in Paraburkholderia phytofirmans OLGA172

Class: Purine metabolism. Proteins placed by automatic annotation (unreviewed entries).

Sub-pathway: GMP from XMP (L-Gln route)
Step 1 of 1: GMP synthase (glutamine-hydrolyzing) (EC 6.3.5.2). Genes: guaA (AYM40_12585, A0A160FLS4)
  XMP + L-glutamine + ATP + H2O = GMP + L-glutamate + AMP + diphosphate + 2 H(+) [RHEA:11680]
